Nucleotide excision repair - Lelliottia amnigena
KEGG pathway laz03420
Organism: Lelliottia amnigena (Prokaryotes > Bacteria > Enterobacteria > Lelliottia)
Projected from a reference pathway through KEGG orthologs, so not all of it need apply to this organism.
Class: Genetic Information Processing > Replication and repair

Nucleotide excision repair (NER) is a mechanism to recognize and repair bulky DNA damage caused by compounds, environmental carcinogens, and exposure to UV-light. In humans hereditary defects in the NER pathway are linked to at least three diseases: xeroderma pigmentosum (XP), Cockayne syndrome (CS), and trichothiodystrophy (TTD). The repair of damaged DNA involves at least 30 polypeptides within two different sub-pathways of NER known as transcription-coupled repair (TCR-NER) and global genome repair (GGR-NER). TCR refers to the expedited repair of lesions located in the actively transcribed strand of genes by RNA polymerase II (RNAP II). In GGR-NER the first step of damage recognition involves XPC-hHR23B complex together with XPE complex (in prokaryotes, uvrAB complex). The following steps of GGR-NER and TCR-NER are similar.

## Genes
A8A57_08535: transcription-repair coupling factor [K03723; EC 5.6.2.4]
A8A57_01535: excinuclease ABC subunit A [K03701]
A8A57_06800: excinuclease ABC subunit B [K03702]
A8A57_13285: excinuclease ABC subunit C [K03703]
A8A57_20705: DNA helicase II [K03657; EC 5.6.2.4]
A8A57_21465: DNA polymerase I [K02335; EC 2.7.7.7]
A8A57_00595: DNA ligase B [K01972; EC 6.5.1.2]
ligA (A8A57_15175): DNA ligase (NAD(+)) LigA [K01972; EC 6.5.1.2]
